Terpenoid backbone biosynthesis in Peptostreptococcus sp. MV1 (metagenomic species pangenome msp_1063c)
Subsystem of Gut microbiome atlas model msp_1063c, a genome-scale metabolic model of Peptostreptococcus sp. MV1 (metagenomic species pangenome msp_1063c). It holds 15 reactions.
The model file names no subsystems; reactions are grouped by the subsystem or pathway that their identifiers have in BiGG, VMH, KEGG or MetaCyc, so a group may be only a fragment of its pathway.

1. (R)-Mevalonate:NAD+ oxidoreductase (CoA-acetylating), EC 1.1.1.88
   2 NAD + CoA + Mevalonic acid <=> 2 NADH + 2 H+ + HMG-CoA  (cytosol)

2. ATP:(R)-5-phosphomevalonate phosphotransferase, EC 2.7.4.2
   ATP + 5-phosphomevalonate <=> ADP + 5-diphosphomevalonate  (cytosol)

3. ATP:(R)-5-diphosphomevalonate carboxy-lyase (dehydrating), EC 4.1.1.33
   ATP + 5-diphosphomevalonate => ADP + Phosphate + CO2 + Isopentenyldiphosphate  (cytosol)

4. Dimethylallyl-diphosphate:isopentenyl-diphosphate, EC 2.5.1.1, 2.5.1.10, 2.5.1.29
   Isopentenyldiphosphate + DMAPP => PPi + Geranyldiphosphate  (cytosol)

5. Geranyl-diphosphate:isopentenyl-diphosphate geranyltrans-transferase, EC 2.5.1.1, 2.5.1.10, 2.5.1.29
   Isopentenyldiphosphate + Geranyldiphosphate => PPi + Farnesyldiphosphate  (cytosol)

6. trans,trans-Farnesyl-diphosphate:isopentenyl-diphosphate, EC 2.5.1.29
   Isopentenyldiphosphate + Farnesyldiphosphate => PPi + Geranylgeranyl diphosphate  (cytosol)

7. decaprenyl synthase, EC 2.5.1.91
   7 Isopentenyldiphosphate + Farnesyldiphosphate => 7 PPi + all trans Decaprenyl diphosphate  (cytosol)

8. di-trans,poly-cis-Decaprenyl-diphosphate:isopentenyl-diphosphate, EC 2.5.1.31
   7 Isopentenyldiphosphate + trans,trans,cis-Geranylgeranyl diphosphate => 7 PPi + Bactoprenyl diphosphate  (cytosol)

9. CTP: 2-C-Methyl-D-erythritol 4-phosphate cytidylyltransferase, EC 2.7.7.60
   CTP + 2-C-methyl-D-erythritol4-phosphate <=> PPi + 4--cytidine5-diphospho-2-C-methyl-D-erythritol  (cytosol)

10. ATP: 4-(Cytidine 5'-diphospho)-2-C-methyl-D-erythritol, EC 2.7.1.148
   ATP + 4--cytidine5-diphospho-2-C-methyl-D-erythritol <=> ADP + 2-phospho-4--cytidine5-diphospho-2-C-methyl-D-erythritol  (cytosol)

11. 2-Phospho-4-(cytidine 5'-diphospho)-2-C-methyl-D-erythritol, EC 4.6.1.12
   CMP + 2-C-methyl-D-erythritol2-4-cyclodiphosphate => 2-phospho-4--cytidine5-diphospho-2-C-methyl-D-erythritol  (cytosol)

12. 1-Deoxy-D-xylulose-5-phosphate isomeroreductase, EC 1.1.1.267
   NADP + 2-C-methyl-D-erythritol4-phosphate <=> NADPH + H+ + 1-deoxy-D-xylulose5-phosphate  (cytosol)

13. (E)-4-hydroxy-3-methylbut-2-en-1-yl-diphosphate:oxidized ferredoxinoxidoreductase (hydrating), EC 1.17.7.1
   2-C-methyl-D-erythritol2-4-cyclodiphosphate + 2 Reducedferredoxin <=> H2O + 1-Hydroxy-2-methyl-2-butenyl 4-diphosphate + 2 Oxidizedferredoxin  (cytosol)

14. isopentenyl-diphosphate:NAD(P)+ oxidoreductase, EC 1.17.1.2
   NADPH + H+ + 1-Hydroxy-2-methyl-2-butenyl 4-diphosphate => H2O + NADP + Isopentenyldiphosphate  (cytosol)

15. 1-hydroxy-2-methyl-2-(E)-butenyl 4-diphosphate reductase (dmpp), EC 1.17.1.2
   NADH + H+ + 1-Hydroxy-2-methyl-2-butenyl 4-diphosphate => H2O + NAD + DMAPP  (cytosol)